Organism: Lotus japonicus
Source: MapMan bin assignment (MapMan store resource 543)

Synthetase (7):
lotjagi0g1v0002200, lotjagi1g1v0118800, lotjagi1g1v0688300, lotjagi1g1v0750500, lotjagi1g1v0755600, lotjagi4g1v0312800, lotjagi6g1v0216300

Homocysteine hydrolase (2):
lotjagi4g1v0371500, lotjagi6g1v0040900

MapMan bin: Coenzyme metabolism > S-adenosyl methionine (SAM) cycle
Identifier: 7.3
Parent bin: Coenzyme metabolism
Child terms with annotated genes: Coenzyme metabolism > S-adenosyl methionine (SAM) cycle > S-adenosyl methionine synthetase (MAT) (7); Coenzyme metabolism > S-adenosyl methionine (SAM) cycle > S-adenosyl homocysteine hydrolase (SAHH) (2)
